beta-Lactam resistance - Thalassobaculum sp. OXR-137
KEGG pathway thar01501
Organism: Thalassobaculum sp. OXR-137 (Prokaryotes > Bacteria > Alphaproteobacteria > Thalassobaculum)
Derived from the reference map by orthology, which does not show that the pathway is active here.
Class: Human Diseases > Drug resistance: antimicrobial

## Interactions and regulation (reference wiring, genes placed by orthology)
- blaOXA inhibits beta-Lactam antibiotics.
- beta-Lactam antibiotics inhibits T8K17_03945 [mrcA]/T8K17_24205 [mrcA], mrdA, T8K17_13030 [ftsI] and the complex of T8K17_07480 [acrB]/T8K17_20580 [acrB]/T8K17_21220 [acrB] + T8K17_07485 [acrA]/T8K17_21225 [acrA] + T8K17_17870 [tolC]/T8K17_22555 [tolC].
- beta-Lactam antibiotics indirectly activates T8K17_05300 [ampG] and T8K17_07130 [oppD]/T8K17_22595 [oppF].
- T8K17_07130 [oppD]/T8K17_22595 [oppF] indirectly activates nagZ.
- T8K17_05300 [ampG] indirectly activates nagZ.

## Genes
- nagZ (T8K17_17210): beta-N-acetylhexosaminidase [K01207; EC 3.2.1.52]
- T8K17_07485: efflux RND transporter periplasmic adaptor subunit [K03585]
- T8K17_21225: efflux RND transporter periplasmic adaptor subunit [K03585]
- T8K17_13030: penicillin-binding protein 2 [K03587; EC 3.4.16.4]
- T8K17_03945: PBP1A family penicillin-binding protein [K05366; EC 2.4.99.28, 3.4.16.4]
- T8K17_24205: penicillin-binding protein 1A [K05366; EC 2.4.99.28, 3.4.16.4]
- mrdA (T8K17_00555): penicillin-binding protein 2 [K05515; EC 3.4.16.4]
- T8K17_05300: MFS transporter [K08218]
- T8K17_22595: oligopeptide/dipeptide ABC transporter ATP-binding protein [K10823]
- T8K17_17870: TolC family outer membrane protein [K12340]
- T8K17_22555: TolC family protein [K12340]
- T8K17_07130: ABC transporter ATP-binding protein [K15583]
- blaOXA (T8K17_10080): class D beta-lactamase [K17838; EC 3.5.2.6]
- T8K17_07480: efflux RND transporter permease subunit [K18138]
- T8K17_20580: efflux RND transporter permease subunit [K18138]
- T8K17_21220: efflux RND transporter permease subunit [K18138]
